Path2Models BMID000000140573: Glycine, serine and threonine metabolism
Organism: Coccidioides posadasii (strain C735)
35 reactions and 38 genes.
The model assigns no subsystems; reactions are grouped by the KEGG pathway of their KEGG reaction, so a group may be only a fragment of its pathway. Arrows are two-way because the pipeline did not curate directions.

1. L-serine hydro-lyase (adding homocysteine; L-cystathionine-forming) (MNXR1363_i), EC 4.2.1.22
   H2O + L-cystathionine dizwitterion ⇌ homocysteine zwitterion + L-serine  (intracellular)
   Genes: CPC735_053910 or CPC735_067650
   KEGG R01290

2. Trimethylaminoacetate:L-homosysteine S-methyltransferase (MNXR949_i), EC 2.1.1.5
   homocysteine zwitterion + betaine ⇌ N,N-dimethylglycine zwitterion + L-methionine zwitterion  (intracellular)
   Genes: CPC735_003340 or CPC735_030960
   KEGG R02821

3. L-Serine:glyoxylate aminotransferase (MNXR5465_i), EC 2.6.1.45
   L-serine + glyoxylate ⇌ glycine + 3-hydroxypyruvate  (intracellular)
   Genes: CPC735_034570 or CPC735_046260 or CPC735_054190
   KEGG R00588

4. L-Allothreonine acetaldehyde-lyase (MNXR5056_i), EC 4.1.2.48, 4.1.2.49, 4.1.2.5
   glycine + acetaldehyde ⇌ L-allothreonine zwitterion  (intracellular)
   Genes: CPC735_049980 or CPC735_072560
   KEGG R06171

5. L-Arginine:glycine amidinotransferase (MNXR2742_i), EC 2.1.4.1
   L-ornithinium(1+) + guanidinoacetic acid zwitterion ⇌ glycine + L-argininium(1+)  (intracellular)
   Genes: CPC735_027330
   KEGG R00565

6. 5,10-Methylenetetrahydrofolate:glycine hydroxymethyltransferase (MNXR2619_i), EC 2.1.2.1
   (6R)-5,10-methylenetetrahydrofolate + H2O + glycine ⇌ L-serine + (6S)-5,6,7,8-tetrahydrofolate  (intracellular)
   Genes: CPC735_046260 or CPC735_054190 or CPC735_033040
   KEGG R00945

7. L-Serine:pyruvate aminotransferase (MNXR4896_i), EC 2.6.1.51
   pyruvate + L-serine ⇌ L-alanine zwitterion + 3-hydroxypyruvate  (intracellular)
   Genes: CPC735_034570
   KEGG R00585

8. O-phospho-L-serine phosphohydrolase (MNXR4486_i), EC 3.1.3.2, 3.1.3.26, 3.1.3.3, 3.1.3.8
   H2O + O-phospho-L-serine ⇌ L-serine + phosphate  (intracellular)
   Genes: CPC735_057620
   KEGG R00582

9. L-serine ammonia-lyase (MNXR4812_i), EC 4.2.1.13, 4.3.1.15, 4.3.1.17, 4.3.1.19
   NH4(+) + pyruvate ⇌ L-serine  (intracellular)
   Genes: CPC735_063370 or CPC735_067580
   KEGG R00220

10. CDP-diacylglycerol:L-serine 3-phosphatidyltransferase (MNXR58187_i), EC 2.7.8.8
   H(+) + CMP + 3-sn-phosphatidyl-L-serine ⇌ a CDP-diacylglycerol + L-serine  (intracellular)
   Genes: CPC735_047010
   KEGG R01800

11. L-serine hydro-lyase [adding 1-C-(indol-3-yl)glycerol 3-phosphate; L-tryptophan and glyceraldehyde-3-phosphate-forming] (MNXR5139_i), EC 4.2.1.20
   H2O + D-glyceraldehyde 3-phosphate + L-tryptophan zwitterion ⇌ L-serine + (1S,2R)-1-C-(indol-3-yl)glycerol 3-phosphate(2-)  (intracellular)
   Genes: CPC735_068260
   KEGG R02722

12. L-serine hydro-lyase (adding hydrogen sulfide, L-cysteine-forming) (MNXR35532_i), EC 4.2.1.22, 4.4.1.1
   H2O + L-cysteine zwitterion ⇌ H(+) + L-serine + hydrogen sulfide  (intracellular)
   Genes: CPC735_053910 or CPC735_067650
   KEGG R00891

13. S-aminomethyldihydrolipoylprotein:(6S)-tetrahydrofolate aminomethyltransferase (ammonia-forming) (MNXR55550_i), EC 2.1.2.10
   NH4(+) + dihydrolipoylprotein + (6R)-5,10-methylenetetrahydrofolate ⇌ (6S)-5,6,7,8-tetrahydrofolate + S(8)-aminomethyldihydrolipoylprotein  (intracellular)
   Genes: CPC735_033040 or CPC735_046260 or CPC735_054190
   KEGG R04125

14. glycine:lipoylprotein oxidoreductase (decarboxylating and acceptor-aminomethylating) (MNXR55549_i), EC 1.4.4.2
   CO(2) + S(8)-aminomethyldihydrolipoylprotein ⇌ glycine + lipoylprotein  (intracellular)
   Genes: CPC735_061200
   KEGG R03425

15. L-threonine acetaldehyde-lyase (glycine-forming) (MNXR5055_i), EC 4.1.2.48, 4.1.2.5
   glycine + acetaldehyde ⇌ L-threonine zwitterion  (intracellular)
   Genes: CPC735_049980 or CPC735_072560
   KEGG R00751

16. L-threonine ammonia-lyase (2-oxobutanoate-forming) (MNXR5058_i), EC 4.3.1.19
   NH4(+) + 2-oxobutanoate ⇌ L-threonine zwitterion  (intracellular)
   Genes: CPC735_063370 or CPC735_067580
   KEGG R00996

17. O-phospho-L-homoserine phosphate-lyase (adding water;L-threonine-forming) (MNXR5064_i), EC 4.2.3.1, 4.2.99.2
   O-phosphonato-L-homoserine(2-) + H2O ⇌ L-threonine zwitterion + phosphate  (intracellular)
   Genes: CPC735_070630
   KEGG R01466

18. glycine:oxygen oxidoreductase (deaminating) (MNXR2774_i), EC 1.4.3.19, 1.4.3.3
   H2O + glycine + dioxygen ⇌ NH4(+) + hydrogen peroxide + glyoxylate  (intracellular)
   Genes: CPC735_015460 or CPC735_034570
   KEGG R00366

19. Glycine:2-oxoglutarate aminotransferase (MNXR33777_i), EC 2.6.1.4, 2.6.1.44
   2-oxoglutarate + glycine ⇌ glyoxylate + L-glutamate  (intracellular)
   Genes: CPC735_034570 or CPC735_015460
   KEGG R00372

20. 3-Phosphoserine:2-oxoglutarate aminotransferase (MNXR32268_i), EC 2.6.1.52
   2-oxoglutarate + O-phospho-L-serine ⇌ 3-phospho-hydroxypyruvate + L-glutamate  (intracellular)
   Genes: CPC735_037190
   KEGG R04173

21. 3-Phospho-D-glycerate:NAD+ 2-oxidoreductase (MNXR4184_i), EC 1.1.1.95
   H(+) + NADH(2-) + 3-phospho-hydroxypyruvate ⇌ 3-phospho-D-glycerate + NAD(+)  (intracellular)
   Genes: CPC735_028640 or CPC735_051550
   KEGG R01513

22. 2-Phospho-D-glycerate 2,3-phosphomutase (MNXR4195_i), EC 5.4.2.1, 5.4.2.4
   3-phospho-D-glycerate ⇌ 2-phospho-D-glycerate  (intracellular)
   Genes: CPC735_046240
   KEGG R01518

23. ATP:(R)-glycerate 3-phosphotransferase (MNXR2756_i), EC 2.7.1.31
   H(+) + 3-phospho-D-glycerate + ADP ⇌ D-glycerate + ATP  (intracellular)
   Genes: CPC735_057010 or CPC735_062820
   KEGG R01514

24. p-cumic alcohol:NAD+ oxidoreductase (MNXR946_i), EC 1.2.1.3, 1.2.1.8
   H2O + betaine aldehyde + NAD(+) ⇌ 2 H(+) + NADH(2-) + betaine  (intracellular)
   Genes: CPC735_073360
   KEGG R02565

25. p-Cumic alcohol:NADP+ oxidoreductase (MNXR947_i), EC 1.2.1.8
   H2O + betaine aldehyde + NADP(+) ⇌ 2 H(+) + betaine + NADPH  (intracellular)
   Genes: CPC735_073360
   KEGG R02566

26. L-Homoserine:NAD+ oxidoreductase (MNXR3044_i), EC 1.1.1.3
   H(+) + NADH(2-) + L-aspartate 4-semialdehyde ⇌ L-homoserine zwitterion + NAD(+)  (intracellular)
   Genes: CPC735_006180
   KEGG R01773

27. ATP:L-homoserine O-phosphotransferase (MNXR3047_i), EC 2.7.1.39
   H(+) + O-phosphonato-L-homoserine(2-) + ADP ⇌ ATP + L-homoserine zwitterion  (intracellular)
   Genes: CPC735_003130
   KEGG R01771

28. L-homoserine:NADP+ oxidoreductase (MNXR3045_i), EC 1.1.1.3
   H(+) + L-aspartate 4-semialdehyde + NADPH ⇌ L-homoserine zwitterion + NADP(+)  (intracellular)
   Genes: CPC735_006180
   KEGG R01775

29. L-Aspartate-4-semialdehyde:NADP+ oxidoreductase (phosphorylating) (MNXR832_i), EC 1.2.1.11
   H(+) + 4-phosphonato-L-aspartic acid(2-) + NADPH ⇌ L-aspartate 4-semialdehyde + NADP(+) + phosphate  (intracellular)
   Genes: CPC735_058170
   KEGG R02291

30. dihydrolipoylprotein:NAD+ oxidoreductase (MNXR2572_i), EC 1.8.1.4
   H(+) + NADH(2-) + lipoylprotein ⇌ dihydrolipoylprotein + NAD(+)  (intracellular)
   Genes: CPC735_066840
   KEGG R03815

31. Glycine:ferricytochrome-c oxidoreductase (deaminating) (MNXR14580_i), EC 1.4.2.1
   H2O + 2 ferricytochrome c + glycine ⇌ 2 H(+) + NH4(+) + 2 ferrocytochrome c + glyoxylate  (intracellular)
   Genes: CPC735_015460 or CPC735_034570
   KEGG R00364

32. L-cystathionine cysteine-lyase (deaminating; 2-oxobutanoate-forming) (MNXR1358_i), EC 4.4.1.1
   H2O + L-cystathionine dizwitterion ⇌ NH4(+) + 2-oxobutanoate + L-cysteine zwitterion  (intracellular)
   Genes: CPC735_038820
   KEGG R01001

33. aminoacetone:oxygen oxidoreductase(deaminating) (MNXR314_i), EC 1.4.3.21, 1.4.3.4
   NH4(+) + hydrogen peroxide + methylglyoxal ⇌ ammonioacetone + H2O + dioxygen  (intracellular)
   Genes: CPC735_005320 or CPC735_026690 or CPC735_032690 or CPC735_048000 or CPC735_059480
   KEGG R02529

34. succinyl-CoA:glycine C-succinyltransferase (decarboxylating) (MNXR628_i), EC 2.3.1.37
   H(+) + glycine + succinyl-CoA(5-) ⇌ CoA + CO(2) + 5-aminolevulinate  (intracellular)
   Genes: CPC735_026260
   KEGG R00830

35. ATP:L-aspartate 4-phosphotransferase (MNXR861_i), EC 2.7.2.4
   ATP + L-aspartate(1-) ⇌ 4-phosphonato-L-aspartic acid(2-) + ADP  (intracellular)
   Genes: CPC735_028720
   KEGG R00480